A KEGG organism pathway
Organism: Fusarium oxysporum (Eukaryotes > Fungi > Ascomycetes > Sordariomycetes)
Derived from the reference map by orthology, which does not show that the pathway is active here.

Reaction sequence 1 (genes listed for only part of it)
1. 4-Hydroxybenzoate + all-trans-Polyprenyl diphosphate => 4-Hydroxy-3-polyprenylbenzoate. all-trans-Polyprenyl diphosphate + 4-Hydroxybenzoate <=> 4-Hydroxy-3-polyprenylbenzoate + Diphosphate (R05000, EC 2.5.1.39). Catalysed by 4-hydroxybenzoate polyprenyltransferase: FOXG_12656.
2. 4-Hydroxy-3-polyprenylbenzoate => 3,4-Dihydroxy-5-polyprenylbenzoate. 4-Hydroxy-3-polyprenylbenzoate + 2 Reduced [2Fe-2S] ferredoxin + Oxygen + 2 H+ <=> 3,4-Dihydroxy-5-polyprenylbenzoate + 2 Oxidized [2Fe-2S] ferredoxin + H2O (R08770, EC 1.14.15.45). Catalysed by 4-hydroxy-3-polyprenylbenzoate 5-hydroxylase / 2-methoxy-6-polyprenylphenol 4-hydroxylase: FOXG_00681.
3. 3,4-Dihydroxy-5-polyprenylbenzoate => 3-Methoxy-4-hydroxy-5-polyprenylbenzoate. 3,4-Dihydroxy-5-polyprenylbenzoate + S-Adenosyl-L-methionine <=> 3-Methoxy-4-hydroxy-5-polyprenylbenzoate + S-Adenosyl-L-homocysteine (R08771, EC 2.1.1.114). Catalysed by polyprenyldihydroxybenzoate methyltransferase / 3-demethylubiquinol 3-O-methyltransferase: FOXG_03251.
4. 3-Methoxy-4-hydroxy-5-polyprenylbenzoate => 2-Polyprenyl-6-methoxyphenol. 3-Methoxy-4-hydroxy-5-polyprenylbenzoate <=> 2-Polyprenyl-6-methoxyphenol + CO2 (R08772, EC 4.1.1.130). Catalysed by 4-hydroxy-3-methoxy-5-polyprenylbenzoate decarboxylase: FOXG_03588.
5. 2-Polyprenyl-6-methoxyphenol => 2-Methoxy-6-all-trans-polyprenyl-1,4-benzoquinol. 2-Polyprenyl-6-methoxyphenol + 2 Reduced [2Fe-2S] ferredoxin + Oxygen + 2 H+ <=> 2-Methoxy-6-all-trans-polyprenyl-1,4-benzoquinol + 2 Oxidized [2Fe-2S] ferredoxin + H2O (R13426, EC 1.14.15.46). Catalysed by 4-hydroxy-3-polyprenylbenzoate 5-hydroxylase / 2-methoxy-6-polyprenylphenol 4-hydroxylase: FOXG_00681.
6. 2-Methoxy-6-all-trans-polyprenyl-1,4-benzoquinol => 5-Methoxy-2-methyl-3-(all-trans-polyprenyl)benzene-1,4-diol. S-Adenosyl-L-methionine + 2-Methoxy-6-all-trans-polyprenyl-1,4-benzoquinol <=> S-Adenosyl-L-homocysteine + 5-Methoxy-2-methyl-3-(all-trans-polyprenyl)benzene-1,4-diol (R09737, EC 2.1.1.201). Catalysed by 2-methoxy-6-polyprenyl-1,4-benzoquinol methylase: FOXG_06002.
7. 5-Methoxy-2-methyl-3-(all-trans-polyprenyl)benzene-1,4-diol <=> 2-Polyprenyl-3-methyl-6-methoxy-1,4-benzoquinone. Reaction R13456. No gene is listed for this step.
8. 2-Polyprenyl-3-methyl-6-methoxy-1,4-benzoquinone => 2-Polyprenyl-3-methyl-5-hydroxy-6-methoxy-1,4-benzoquinone. 2-Polyprenyl-3-methyl-6-methoxy-1,4-benzoquinone + NADH + Oxygen <=> 2-Polyprenyl-3-methyl-5-hydroxy-6-methoxy-1,4-benzoquinone + NAD+ + H2O (R13408, EC 1.14.13.253). Catalysed by 3-demethoxyubiquinone 3-hydroxylase (NADH): FOXG_05505.
9. 2-Polyprenyl-3-methyl-5-hydroxy-6-methoxy-1,4-benzoquinone <=> Ubiquinone. 2-Polyprenyl-3-methyl-5-hydroxy-6-methoxy-1,4-benzoquinone + S-Adenosyl-L-methionine <=> Ubiquinone + S-Adenosyl-L-homocysteine (R08781, EC 2.1.1.64). Catalysed by polyprenyldihydroxybenzoate methyltransferase / 3-demethylubiquinol 3-O-methyltransferase: FOXG_03251.

Further reactions
  4-Hydroxy-3-polyprenylbenzoate => 2-Polyprenylphenol. 2-Polyprenylphenol + CO2 <=> 4-Hydroxy-3-polyprenylbenzoate (R04985, EC 4.1.1.98). Catalysed by flavin prenyltransferase: FOXG_02623, FOXG_04718, FOXG_21159, FOXG_21689, FOXG_21997.
  Phylloquinone => Phylloquinol. Phylloquinone + NADH + H+ <=> Phylloquinol + NAD+ (R03816, EC 1.6.5.2). Catalysed by NAD(P)H dehydrogenase (quinone): FOXG_09890; NAD(P)H dehydrogenase (quinone): FOXG_11312.
  Menaquinone => Menaquinol. Menaquinone + H+ + NADH <=> Menaquinol + NAD+ (R02964, EC 1.6.5.2). Catalysed by NAD(P)H dehydrogenase (quinone): FOXG_09890; NAD(P)H dehydrogenase (quinone): FOXG_11312.
  L-Tyrosine => 3-(4-Hydroxyphenyl)pyruvate. L-Tyrosine + 2-Oxoglutarate <=> 3-(4-Hydroxyphenyl)pyruvate + L-Glutamate (R00734, EC 2.6.1.5, 2.6.1.57). Catalysed by aromatic amino acid aminotransferase I / 2-aminoadipate transaminase: FOXG_00100, FOXG_05640, FOXG_09911.
  3-(4-Hydroxyphenyl)pyruvate => Homogentisate. 3-(4-Hydroxyphenyl)pyruvate + Oxygen <=> Homogentisate + CO2 (R02521, EC 1.13.11.27). Catalysed by 4-hydroxyphenylpyruvate dioxygenase: FOXG_07706, FOXG_16770, FOXG_17732.
  4-Coumarate => p-Coumaroyl-CoA. ATP + 4-Coumarate + CoA <=> AMP + Diphosphate + p-Coumaroyl-CoA (R01616, EC 6.2.1.12). Catalysed by 4-coumarate--CoA ligase: FOXG_05146, FOXG_09575, FOXG_11904, FOXG_15195, FOXG_17600, FOXG_22793.
  2-Hexaprenyl-3-methyl-5-hydroxy-6-methoxy-1,4-benzoquinone => Ubiquinone. 2-Hexaprenyl-3-methyl-5-hydroxy-6-methoxy-1,4-benzoquinone + S-Adenosyl-L-methionine <=> Ubiquinone-6 + S-Adenosyl-L-homocysteine (R02175, EC 2.1.1.64). Catalysed by polyprenyldihydroxybenzoate methyltransferase / 3-demethylubiquinol 3-O-methyltransferase: FOXG_03251.
  S-Adenosyl-L-methionine + 3-Demethylubiquinone-9 <=> S-Adenosyl-L-homocysteine + Ubiquinone-9 (R07235, EC 2.1.1.64). Catalysed by polyprenyldihydroxybenzoate methyltransferase / 3-demethylubiquinol 3-O-methyltransferase: FOXG_03251.
  2-Polyprenyl-6-methoxyphenol + Oxygen <=> 2-Polyprenyl-6-methoxy-1,4-benzoquinone + H2O (R08773, EC 1.14.13.-). Catalysed by 4-hydroxy-3-polyprenylbenzoate 5-hydroxylase / 2-methoxy-6-polyprenylphenol 4-hydroxylase: FOXG_00681.
  2-Polyprenyl-6-methoxy-1,4-benzoquinone + S-Adenosyl-L-methionine <=> 2-Polyprenyl-3-methyl-6-methoxy-1,4-benzoquinone + S-Adenosyl-L-homocysteine (R08774). Catalysed by 2-methoxy-6-polyprenyl-1,4-benzoquinol methylase: FOXG_06002.

This pathway is Ubiquinone and other terpenoid-quinone biosynthesis - Fusarium oxysporum.
KEGG pathway fox00130
Class: Metabolism > Metabolism of cofactors and vitamins

Modules complete in this genome
  Ubiquinone biosynthesis, eukaryotes, 4-hydroxybenzoate + polyprenyl-PP => ubiquinone (M00128)
